MapMan bin: Amino acid metabolism > degradation > arginine > arginase
Species: Spirodela polyrhiza
Database: MapMan bin assignment (PLAZA 5.0)
Identifier: 4.2.1.1
Parent bin: Amino acid metabolism > degradation > arginine

Genes assigned to this bin (1):
- Spipo17G0020700
